JAK-STAT signaling in the regulation of beta cells
Organism: Mus musculus. WikiPathways WP5358.
This pathway was inferred from Homo sapiens pathway WP5358.gpml (WP5358_r135254) with a 100.0% conversion rate.
Classified as: type B pancreatic cell; Jak-Stat signaling pathway

JAK-STAT signaling participates in the regulation of key biological processes in Beta-cells, including cell proliferation. Janus kinases (JAKs) serve as a fundamental switch that trigger signal transducer and activator of transcription (STAT) proteins through phosphorylation, which enables downstream target activation and subsequent regulation of target gene transcription. Suppressors of cytokine signaling (SOCS) are negative modulators of JAK-STAT signaling. This pathway is based on a figure by Jiang et al. (2018, doi: 10.3892/etm.2018.6603).

Interactions (the order is not curated; it follows the arrows of the diagram):
1. Epo binds Epor
2. Epor stimulates (Stat5b {P}, Stat5a {P})
3. (Stat5b {P}, Stat5a {P}) -> Stat5a {P}
4. Stat5a {P} stimulates (Foxm1, Ccnd3, Ccnd2, Cdk4)
5. Gh binds Ghr
6. Ghr stimulates (Stat5b {P}, Stat5a {P})
7. Prl3c1 binds Prlr
8. Prlr stimulates (Stat5b {P}, Stat5a {P})
9. Ifng binds Ifngr2:Ifngr1 complex
10. Ifngr2:Ifngr1 complex stimulates Stat1:Jak2 complex
11. Stat1:Jak2 complex stimulates (Kras, Nras, Hras)
12. Stat1:Jak2 complex stimulates (Akt2, Akt3, Akt1)
13. (Kras, Nras, Hras) stimulates [MAPK signaling]
14. (Akt2, Akt3, Akt1) stimulates Rptor:Mlst8:Akt1s1:Mtor complex
15. Il6 binds Il6ra
16. Il6ra stimulates Stat3:Jak2 complex
17. Stat3:Jak2 complex stimulates (Kras, Nras, Hras)
18. Stat3:Jak2 complex stimulates (Akt2, Akt3, Akt1)
19. (Socs2, Socs1, Cish, Socs3) -| (Stat5b {P}, Stat5a {P})
20. (Socs2, Socs1, Cish, Socs3) -| Stat1:Jak2 complex
21. (Socs2, Socs1, Cish, Socs3) -| Stat3:Jak2 complex
22. Jak2 modifies (Stat5b {P}, Stat5a {P})

Genes and proteins (34): Foxm1, Il6, Rptor, Kras, Ifngr2, Ifng, Prlr, Epo, Nras, Akt2, Ifngr1, Ccnd3, Mlst8, Stat1, Socs2, Socs1, Stat3, Stat5b, Akt3, Ghr, Akt1s1, Jak2, Gh, Epor, Stat5a, Cish, Mtor, Ccnd2, Akt1, Il6ra, Socs3, Prl3c1, Hras, Cdk4

Linked pathways: MAPK signaling
Diagram labels: Beta cell; Proliferation
References:
- Jiang WJ et al. (2018) Cellular signaling pathways regulating β-cell proliferation as a promising therapeutic target in the treatment of diabetes. Exp Ther Med. PMID 30233674